# Alanine, aspartate and glutamate metabolism - Pseudoalteromonas luteoviolacea
KEGG pathway plz00250
Organism: Pseudoalteromonas luteoviolacea (Prokaryotes > Bacteria > other Gammaproteobacteria > Pseudoalteromonas)
The steps and any description are KEGG's general ones. This genome's genes are matched to them by orthology.
Class: Metabolism > Amino acid metabolism

Reactions
  Succinate semialdehyde => Succinate. Succinate semialdehyde + NAD+ + H2O <=> Succinate + NADH + H+ (R00713, EC 1.2.1.16). Catalysed by succinate-semialdehyde dehydrogenase / glutarate-semialdehyde dehydrogenase: gabD (S4054249_04225).
  Succinate semialdehyde => Succinate. Succinate semialdehyde + NADP+ + H2O <=> Succinate + NADPH + H+ (R00714, EC 1.2.1.16, 1.2.1.79). Catalysed by succinate-semialdehyde dehydrogenase / glutarate-semialdehyde dehydrogenase: gabD.
  L-Glutamate <=> Ammonia + 2-Oxoglutarate. L-Glutamate + NAD+ + H2O <=> 2-Oxoglutarate + Ammonia + NADH + H+ (R00243, EC 1.4.1.2). Catalysed by glutamate dehydrogenase: S4054249_11615.
  L-Glutamate <=> Ammonia + 2-Oxoglutarate. L-Glutamate + NADP+ + H2O <=> 2-Oxoglutarate + Ammonia + NADPH + H+ (R00248, EC 1.4.1.13, 1.4.1.4). Catalysed by glutamate dehydrogenase (NADP+): S4054249_09755; glutamate synthase (NADPH) large chain: S4054249_07915, gltB (S4054249_14785); glutamate synthase (NADPH) small chain: S4054249_14780.
  L-Glutamine + 2-Oxoglutarate => L-Glutamate. 2 L-Glutamate + NADP+ <=> L-Glutamine + 2-Oxoglutarate + NADPH + H+ (R00114, EC 1.4.1.13). Catalysed by glutamate synthase (NADPH) large chain: S4054249_07915, gltB; glutamate synthase (NADPH) small chain: S4054249_14780.
  L-Glutamate => L-Glutamine. ATP + L-Glutamate + Ammonia <=> ADP + Orthophosphate + L-Glutamine (R00253, EC 6.3.1.2). Catalysed by glutamine synthetase: glnA (S4054249_01085).
  L-Glutamine => Ammonia + L-Glutamate. L-Glutamine + H2O <=> L-Glutamate + Ammonia (R00256, EC 3.5.1.2, 6.3.5.5). Catalysed by glutaminase: S4054249_04655; carbamoyl-phosphate synthase large subunit: carB (S4054249_09155); carbamoyl-phosphate synthase small subunit: S4054249_09150.
  L-Glutamine => Carbamoyl phosphate. 2 ATP + L-Glutamine + HCO3- + H2O <=> 2 ADP + Orthophosphate + L-Glutamate + Carbamoyl phosphate (R00575, EC 6.3.5.5). Catalysed by carbamoyl-phosphate synthase large subunit: carB; carbamoyl-phosphate synthase small subunit: S4054249_09150.
  2-Oxoglutaramate => 2-Oxoglutarate. 2-Oxoglutaramate + H2O <=> 2-Oxoglutarate + Ammonia (R00269, EC 3.5.1.3). Catalysed by omega-amidase: S4054249_00565.
  L-Glutamine => D-Glucosamine 6-phosphate. L-Glutamine + D-Fructose 6-phosphate <=> L-Glutamate + D-Glucosamine 6-phosphate (R00768, EC 2.6.1.16). Catalysed by glutamine---fructose-6-phosphate transaminase (isomerizing): S4054249_20545, S4054249_18540.
  L-Glutamine => 5-Phosphoribosylamine. 5-Phosphoribosylamine + Diphosphate + L-Glutamate <=> L-Glutamine + 5-Phospho-alpha-D-ribose 1-diphosphate + H2O (R01072, EC 2.4.2.14). Catalysed by amidophosphoribosyltransferase: S4054249_17065.
  (S)-1-Pyrroline-5-carboxylate <=> L-Glutamate. (S)-1-Pyrroline-5-carboxylate + NAD+ + 2 H2O <=> L-Glutamate + NADH + H+ (R00707, EC 1.2.1.88). Catalysed by RHH-type transcriptional regulator, proline utilization regulon repressor / proline dehydrogenase / delta 1-pyrroline-5-carboxylate dehydrogenase: putA (S4054249_17880).
  (S)-1-Pyrroline-5-carboxylate <=> L-Glutamate. (S)-1-Pyrroline-5-carboxylate + NADP+ + 2 H2O <=> L-Glutamate + NADPH + H+ (R00708, EC 1.2.1.88). Catalysed by RHH-type transcriptional regulator, proline utilization regulon repressor / proline dehydrogenase / delta 1-pyrroline-5-carboxylate dehydrogenase: putA.
  L-Alanine <=> Pyruvate. L-Alanine + 2-Oxoglutarate <=> Pyruvate + L-Glutamate (R00258, EC 2.6.1.2). Catalysed by alanine-synthesizing transaminase: S4054249_12190.
  Pyruvate => L-Alanine. L-Alanine + NAD+ + H2O <=> Pyruvate + Ammonia + NADH + H+ (R00396, EC 1.4.1.1). Catalysed by alanine dehydrogenase: S4054249_11090.
  L-Alanine => Pyruvate. L-Alanine + Glyoxylate <=> Pyruvate + Glycine (R00369, EC 2.6.1.44). Catalysed by alanine-glyoxylate transaminase / serine-glyoxylate transaminase / serine-pyruvate transaminase: S4054249_12575.
  2-Oxosuccinamate => Oxaloacetate. 2-Oxosuccinamate + H2O <=> Oxaloacetate + Ammonia (R00348, EC 3.5.1.3). Catalysed by omega-amidase: S4054249_00565.
  L-Aspartate <=> Oxaloacetate. L-Aspartate + 2-Oxoglutarate <=> Oxaloacetate + L-Glutamate (R00355, EC 2.6.1.1). Catalysed by aspartate aminotransferase: S4054249_18845, S4054249_15785.
  L-Aspartate => Oxaloacetate. L-Aspartate + H2O + Oxygen <=> Oxaloacetate + Ammonia + Hydrogen peroxide (R00357, EC 1.4.3.16). Catalysed by L-aspartate oxidase: S4054249_15665.
  L-Aspartate => L-Asparagine. ATP + L-Aspartate + Ammonia <=> AMP + Diphosphate + L-Asparagine (R00483, EC 6.3.1.1). Catalysed by aspartate--ammonia ligase: S4054249_03360.
  L-Asparagine => L-Aspartate. L-Asparagine + H2O <=> L-Aspartate + Ammonia (R00485, EC 3.5.1.1). Catalysed by L-asparaginase: ansA (S4054249_10925); L-asparaginase / beta-aspartyl-peptidase: S4054249_08745.
  L-Aspartate <=> D-Aspartate (R00491, EC 5.1.1.13). Catalysed by aspartate racemase: S4054249_21555, S4054249_15200.
  L-Aspartate <=> L-Asparagine. ATP + L-Aspartate + L-Glutamine + H2O <=> AMP + Diphosphate + L-Asparagine + L-Glutamate (R00578, EC 6.3.5.4). Catalysed by asparagine synthase (glutamine-hydrolysing): asnB (S4054249_10195).
  L-Aspartate => N6-(1,2-Dicarboxyethyl)-AMP. GTP + IMP + L-Aspartate <=> GDP + Orthophosphate + N6-(1,2-Dicarboxyethyl)-AMP (R01135, EC 6.3.4.4). Catalysed by adenylosuccinate synthase: S4054249_04115.
  N6-(1,2-Dicarboxyethyl)-AMP => Fumarate. N6-(1,2-Dicarboxyethyl)-AMP <=> Fumarate + AMP (R01083, EC 4.3.2.2). Catalysed by adenylosuccinate lyase: S4054249_09365.
  L-Aspartate => N-Carbamoyl-L-aspartate. Carbamoyl phosphate + L-Aspartate <=> Orthophosphate + N-Carbamoyl-L-aspartate (R01397, EC 2.1.3.2). Catalysed by aspartate carbamoyltransferase catalytic subunit: S4054249_04925.
  L-Aspartate => N-(L-Arginino)succinate. ATP + L-Citrulline + L-Aspartate <=> AMP + Diphosphate + N-(L-Arginino)succinate (R01954, EC 6.3.4.5). Catalysed by argininosuccinate synthase: S4054249_18385.
  N-(L-Arginino)succinate => Fumarate. N-(L-Arginino)succinate <=> Fumarate + L-Arginine (R01086, EC 4.3.2.1). Catalysed by argininosuccinate lyase: S4054249_18380.
